Tetrahydrofolate interconversion in Cohnella thailandensis

Class: One-carbon metabolism. Proteins placed by automatic annotation (unreviewed entries).

Member: glycine hydroxymethyltransferase (EC 2.1.2.1). Genes: glyA (H7B67_11805, A0A841SS80), glyA (H7B67_28355, A0A841T7L9)
  (6R)-5,10-methylene-5,6,7,8-tetrahydrofolate + glycine + H2O = (6S)-5,6,7,8-tetrahydrofolate + L-serine [RHEA:15481]
Member: methylenetetrahydrofolate dehydrogenase (NADP(+)) (EC 1.5.1.5); methenyltetrahydrofolate cyclohydrolase (EC 3.5.4.9). Genes: folD (H7B67_15490, A0A841SWC1)
  (6R)-5,10-methylene-5,6,7,8-tetrahydrofolate + NADP(+) = (6R)-5,10-methenyltetrahydrofolate + NADPH [RHEA:22812]
  (6R)-5,10-methenyltetrahydrofolate + H2O = (6R)-10-formyltetrahydrofolate + H(+) [RHEA:23700]
Member: methenyltetrahydrofolate cyclohydrolase (EC 3.5.4.9); methylenetetrahydrofolate dehydrogenase (NADP(+)) (EC 1.5.1.5). Genes: folD (H7B67_16810, A0A841SWZ8)
  (6R)-5,10-methenyltetrahydrofolate + H2O = (6R)-10-formyltetrahydrofolate + H(+) [RHEA:23700]
  (6R)-5,10-methylene-5,6,7,8-tetrahydrofolate + NADP(+) = (6R)-5,10-methenyltetrahydrofolate + NADPH [RHEA:22812]
Other members. Genes: H7B67_24480 (A0A841T602)
